# Butanoate metabolism - Microbacterium lushaniae
KEGG pathway mlz00650
Organism: Microbacterium lushaniae (Prokaryotes > Bacteria > Actinomycetota > Microbacterium)
Genes are placed on KEGG's reference pathway by orthology. The organism may not use every step.
Class: Metabolism > Carbohydrate metabolism

GABA (gamma-Aminobutyrate) shunt (module M00027, complete in this genome):
Step 1: L-Glutamate => 4-Aminobutanoate. L-Glutamate <=> 4-Aminobutanoate + CO2 (R00261, EC 4.1.1.15). Catalysed by glutamate decarboxylase: F6J85_05565.
Step 2: 4-Aminobutanoate <=> Succinate semialdehyde. 4-Aminobutanoate + 2-Oxoglutarate <=> Succinate semialdehyde + L-Glutamate (R01648, EC 2.6.1.19). Catalysed by 4-aminobutyrate aminotransferase / (S)-3-amino-2-methylpropionate transaminase / 5-aminovalerate transaminase: gabT (F6J85_13645).
Step 3: Succinate semialdehyde => Succinate. Succinate semialdehyde + NAD+ + H2O <=> Succinate + NADH + H+ (R00713, EC 1.2.1.16). Catalysed by succinate-semialdehyde dehydrogenase / glutarate-semialdehyde dehydrogenase: F6J85_04160, F6J85_13625. Alternatively: Succinate semialdehyde + NADP+ + H2O <=> Succinate + NADPH + H+ (R00714, EC 1.2.1.16, 1.2.1.79). Catalysed by succinate-semialdehyde dehydrogenase / glutarate-semialdehyde dehydrogenase: F6J85_04160, F6J85_13625.

Further reactions:
- Acetyl-CoA <=> Acetoacetyl-CoA. 2 Acetyl-CoA <=> CoA + Acetoacetyl-CoA (R00238, EC 2.3.1.9). Catalysed by acetyl-CoA C-acetyltransferase: F6J85_14695, F6J85_15950.
- Acetoacetate <=> Acetoacetyl-CoA. Succinyl-CoA + Acetoacetate <=> Succinate + Acetoacetyl-CoA (R00410, EC 2.8.3.5). Catalysed by 3-oxoacid CoA-transferase subunit A: F6J85_14685; 3-oxoacid CoA-transferase subunit B: F6J85_14690.
- Acetoacetate => Acetoacetyl-CoA. ATP + Acetoacetate + CoA <=> AMP + Diphosphate + Acetoacetyl-CoA (R01357, EC 6.2.1.16). Catalysed by acetoacetyl-CoA synthetase: F6J85_04165.
- Succinate <=> Fumarate. Quinone + Succinate <=> Hydroquinone + Fumarate (R02164, EC 1.3.5.1). Catalysed by succinate dehydrogenase flavoprotein subunit: F6J85_04395; succinate dehydrogenase iron-sulfur subunit: F6J85_04390; succinate dehydrogenase cytochrome b subunit: sdhC (F6J85_04405); succinate dehydrogenase membrane anchor subunit: F6J85_04400.
- Pyruvate => (S)-2-Acetolactate. (S)-2-Acetolactate + CO2 <=> 2 Pyruvate (R00226, EC 2.2.1.6). Catalysed by acetolactate synthase I/II/III large subunit: F6J85_04155, F6J85_10265, F6J85_16385; acetolactate synthase I/III small subunit: ilvN (F6J85_10260).
- (S)-2-Acetolactate => (R)-Acetoin. (S)-2-Acetolactate <=> (R)-Acetoin + CO2 (R02948, EC 4.1.1.5). Catalysed by acetolactate decarboxylase: F6J85_11965.
- (R)-Acetoin <=> (R,R)-Butane-2,3-diol. (R,R)-Butane-2,3-diol + NAD+ <=> (R)-Acetoin + NADH + H+ (R02946, EC 1.1.1.4). Catalysed by (R,R)-butanediol dehydrogenase / meso-butanediol dehydrogenase / diacetyl reductase: F6J85_15480.
- Diacetyl => (R)-Acetoin. (R)-Acetoin + NAD+ <=> Diacetyl + NADH + H+ (R02855, EC 1.1.1.303). Catalysed by (R,R)-butanediol dehydrogenase / meso-butanediol dehydrogenase / diacetyl reductase: F6J85_15480.
- Crotonoyl-CoA <=> (S)-3-Hydroxybutanoyl-CoA. (S)-3-Hydroxybutanoyl-CoA <=> Crotonoyl-CoA + H2O (R03026, EC 4.2.1.150, 4.2.1.17). Catalysed by enoyl-CoA hydratase: F6J85_15920; short-chain-enoyl-CoA hydratase: F6J85_14835.
- (S)-3-Hydroxybutanoyl-CoA <=> Acetoacetyl-CoA. (S)-3-Hydroxybutanoyl-CoA + NADP+ <=> Acetoacetyl-CoA + NADPH + H+ (R01976, EC 1.1.1.157). Catalysed by 3-hydroxybutyryl-CoA dehydrogenase: F6J85_02250, F6J85_14830.
- meso-2,3-Butanediol <=> (S)-Acetoin. meso-2,3-Butanediol + NAD+ <=> (S)-Acetoin + NADH + H+ (R10504, EC 1.1.1.-). Catalysed by (R,R)-butanediol dehydrogenase / meso-butanediol dehydrogenase / diacetyl reductase: F6J85_15480.

Modules complete in this genome:
- GABA (gamma-Aminobutyrate) shunt (M00027)
